UDP-N-acetyl-alpha-D-glucosamine biosynthesis in Novosphingobium pentaromativorans US6-1

Class: Nucleotide-sugar biosynthesis. Proteins placed by automatic annotation (unreviewed entries).

Sub-pathway: UDP-N-acetyl-alpha-D-glucosamine from N-acetyl-alpha-D-glucosamine 1-phosphate
Step 1 of 1: UDP-N-acetylglucosamine diphosphorylase (EC 2.7.7.23); glucosamine-1-phosphate N-acetyltransferase (EC 2.3.1.157). Genes: glmU (NSU_0376, G6E7Q5)
  N-acetyl-alpha-D-glucosamine 1-phosphate + UTP + H(+) = UDP-N-acetyl-alpha-D-glucosamine + diphosphate [RHEA:13509]
  alpha-D-glucosamine 1-phosphate + acetyl-CoA = N-acetyl-alpha-D-glucosamine 1-phosphate + CoA + H(+) [RHEA:13725]
